Lipoprotein biosynthesis (diacylglyceryl transfer) in Dubosiella newyorkensis

Class: Protein modification. Proteins placed by automatic annotation (unreviewed entries).

Member: phosphatidylglycerol--prolipoprotein diacylglyceryl transferase (EC 2.5.1.145). Genes: lgt (BO225_01125, A0A1U7NQG0)
  L-cysteinyl-[prolipoprotein] + a 1,2-diacyl-sn-glycero-3-phospho-(1'-sn-glycerol) = an S-1,2-diacyl-sn-glyceryl-L-cysteinyl-[prolipoprotein] + sn-glycerol 1-phosphate + H(+) [RHEA:56712]
